# Taurine and hypotaurine metabolism - Mycolicibacterium neoaurum NRRL B-3805
KEGG pathway myn00430
Organism: Mycolicibacterium neoaurum NRRL B-3805 (Prokaryotes > Bacteria > Actinomycetota > Mycolicibacterium)
Genes are placed on KEGG's reference pathway by orthology. The organism may not use every step.
Class: Metabolism > Metabolism of other amino acids

Phosphate acetyltransferase-acetate kinase pathway, acetyl-CoA => acetate (module M00579, complete in this genome):
(1) Acetyl-CoA <=> Acetyl phosphate. Acetyl-CoA + Orthophosphate <=> CoA + Acetyl phosphate (R00230, EC 2.3.1.8). Catalysed by phosphate acetyltransferase: MyAD_04660.
(2) Acetyl phosphate <=> Acetate. ATP + Acetate <=> ADP + Acetyl phosphate (R00315, EC 2.7.2.1). Catalysed by acetate kinase: MyAD_04665.

Further reactions:
- L-Cysteate => Taurine. L-Cysteate <=> Taurine + CO2 (R01682, EC 4.1.1.15). Catalysed by glutamate decarboxylase: MyAD_07255.
- 2-Oxoglutarate + Taurine => L-Glutamate + Sulfoacetaldehyde. Taurine + 2-Oxoglutarate <=> Sulfoacetaldehyde + L-Glutamate (R01684, EC 2.6.1.55). Catalysed by taurine---2-oxoglutarate transaminase: MyAD_00900.
- L-Glutamate => 2-Oxoglutarate. L-Glutamate + NAD+ + H2O <=> 2-Oxoglutarate + Ammonia + NADH + H+ (R00243, EC 1.4.1.2). Catalysed by glutamate dehydrogenase: MyAD_19230.
- Taurine => 5-L-Glutamyl-taurine. (5-L-Glutamyl)-peptide + Taurine <=> Peptide + 5-L-Glutamyl-taurine (R01687, EC 2.3.2.2). Catalysed by gamma-glutamyltranspeptidase / glutathione hydrolase: MyAD_06660.
- L-Alanine <=> Pyruvate. L-Alanine + NAD+ + H2O <=> Pyruvate + Ammonia + NADH + H+ (R00396, EC 1.4.1.1). Catalysed by alanine dehydrogenase: MyAD_11420.
- 3-Sulfino-L-alanine => Hypotaurine. 3-Sulfino-L-alanine <=> Hypotaurine + CO2 (R02466, EC 4.1.1.15). Catalysed by glutamate decarboxylase: MyAD_07255.

Modules complete in this genome:
- Phosphate acetyltransferase-acetate kinase pathway, acetyl-CoA => acetate (M00579)
